A KEGG organism pathway
Organism: Sediminicoccus rosea (Prokaryotes > Bacteria > Alphaproteobacteria > Sediminicoccus)
The steps and any description are KEGG's general ones. This genome's genes are matched to them by orthology.

Reaction sequence 1
(1) D-Glucose 1-phosphate => dTDP-glucose. dTTP + D-Glucose 1-phosphate <=> Diphosphate + dTDP-glucose (R02328, EC 2.7.7.24). Catalysed by glucose-1-phosphate thymidylyltransferase: rfbA (LHU95_06195).
(2) dTDP-glucose => dTDP-4-oxo-6-deoxy-D-glucose. dTDP-glucose <=> dTDP-4-oxo-6-deoxy-D-glucose + H2O (R06513, EC 4.2.1.46). Catalysed by dTDP-glucose 4,6-dehydratase: rfbB (LHU95_06200), LHU95_21840.
(3) dTDP-4-oxo-6-deoxy-D-glucose <=> dTDP-4-dehydro-beta-L-rhamnose (R06514, EC 5.1.3.13). Catalysed by dTDP-4-dehydrorhamnose 3,5-epimerase: rfbC (LHU95_01735), rfbC (LHU95_05600), rfbC (LHU95_06190).
(4) dTDP-4-dehydro-beta-L-rhamnose => dTDP-L-rhamnose. dTDP-L-rhamnose + NADP+ <=> dTDP-4-dehydro-beta-L-rhamnose + NADPH + H+ (R02777, EC 1.1.1.133). Catalysed by dTDP-4-dehydrorhamnose reductase: LHU95_05645, rfbD (LHU95_06185).

Further reactions
1D-myo-Inositol 3-phosphate => myo-Inositol. 1D-myo-Inositol 3-phosphate + H2O <=> myo-Inositol + Orthophosphate (R01187, EC 3.1.3.25). Catalysed by myo-inositol-1(or 4)-monophosphatase: LHU95_06475.
D-Glucose => D-Glucose 6-phosphate. ATP + D-Glucose <=> ADP + D-Glucose 6-phosphate (R00299, EC 2.7.1.2). Catalysed by glucokinase: LHU95_17530.

Compounds on the reference map, across all species
D-Glucose; D-Glucose 6-phosphate; D-Glucose 1-phosphate; myo-Inositol; Streptomycin; dTDP-4-dehydro-beta-L-rhamnose; 2,4,6/3,5-Pentahydroxycyclohexanone; dTDP-glucose; Streptidine 6-phosphate; Streptomycin 6-phosphate; 1-Amino-1-deoxy-scyllo-inositol; Dihydrostreptomycin 6-phosphate; 1-Amino-1-deoxy-scyllo-inositol 4-phosphate; 1-Guanidino-1-deoxy-scyllo-inositol 4-phosphate; 1D-1-Guanidino-3-amino-1,3-dideoxy-scyllo-inositol; dTDP-L-rhamnose; dTDP-L-dihydrostreptose; 1D-myo-Inositol 3-phosphate; 1-Guanidino-1-deoxy-scyllo-inositol; 1D-1-Guanidino-1-deoxy-3-dehydro-scyllo-inositol; O-(1->4)-alpha-L-Dihydrostreptosyl-streptidine 6-phosphate; NDP-N-methyl-L-glucosamine; N1-Amidinostreptamine 6-phosphate; dTDP-4-oxo-6-deoxy-D-glucose

This pathway is Streptomycin biosynthesis - Sediminicoccus rosea.
KEGG pathway srf00521
Class: Metabolism > Biosynthesis of other secondary metabolites

Streptomycin is an aminocyclitol-aminoglycoside antibiotic produced by Streptomyces griseus. Streptomycin consists of aminocyclitol (streptidine), 6-deoxyhexose (streptose), and N-methyl-L-glucosamine moieties, which are formed by independent biosynthetic pathways. All of the moieties are derived from D-glucose. The streptidine moiety is synthesized via myo-inositol, which is then oxidized at C-1 and transaminated to give scyllo-inosamine. After phosphorylation, the compound is transamidinated by arginine. The same procedure is repeated at the C-3 position. The streptose moiety is made from D-glucose via a dTDP-glucose pathway. The exact biosynthetic route for the N-methyl-L-glucosamine moiety is unknown, though the biosynthetic gene cluster have been proposed.

Modules complete in this genome
dTDP-L-Rha biosynthesis, Glc-1P => dTDP-L-Rha (M00793)

Related pathways
Polyketide sugar unit biosynthesis
